RNA polymerase - Methanomethylovorans hollandica
KEGG pathway mhz03020
Organism: Methanomethylovorans hollandica (Prokaryotes > Archaea > Methanobacteriota > Methanomethylovorans)
Genes are placed on KEGG's reference pathway by orthology. The organism may not use every step.
Class: Genetic Information Processing > Transcription

Genes
  Metho_1919: DNA-directed RNA polymerase subunit B [K03044; EC 2.7.7.6]
  Metho_1918: DNA-directed RNA polymerase, beta subunit/140 kD subunit [K03045; EC 2.7.7.6]
  Metho_1920: DNA-directed RNA polymerase subunit A' [K03041; EC 2.7.7.6]
  Metho_1921: DNA-directed RNA polymerase, subunit A'' [K03042; EC 2.7.7.6]
  Metho_1989: DNA-directed RNA polymerase, alpha subunit/40 kD subunit [K03047; EC 2.7.7.6]
  Metho_2238: DNA-directed RNA polymerase, subunit L [K03056; EC 2.7.7.6]
  Metho_0554: DNA-directed RNA polymerase subunit E' [K03049; EC 2.7.7.6]
  Metho_0718: hypothetical protein [K03051; EC 2.7.7.6]
  Metho_1917: DNA-directed RNA polymerase, subunit H, RpoH/RPB5 [K03053; EC 2.7.7.6]
  Metho_1638: DNA-directed RNA polymerase, subunit K/omega [K03055; EC 2.7.7.6]
  Metho_1640: DNA-directed RNA polymerase, subunit N (RpoN/RPB10) [K03058; EC 2.7.7.6]
  Metho_1888: DNA-directed RNA polymerase, subunit RPC10 (contains C4-type Zn-finger) [K03059; EC 2.7.7.6]
